L-aspartate degradation I

Organism: Sorghum bicolor
Source: SorghumBicolorCyc table of 20230103 (computationally predicted pathway/genome database)

Identifier: ASPARTATE-DEG1-PWY
Pathway class: L-aspartate Degradation
Evidence in the reference record: computational

Summary (from the reference record of this pathway):
In prokaryotes and eukaryotes the four-carbon amino acid aspartate is converted to the corresponding keto acid oxaloacetate by transamination using α-ketoglutarate as acceptor of the amino group. This reversible reaction also biosynthesizes aspartate (see pathway L-aspartate biosynthesis). Oxaloacetate is a tricarboxylic acid (TCA) cycle intermediate, as shown in the pathway link. Oxaloacetate can also be converted by phosphoenolpyruvate carboxykinase to phosphoenolpyruvate for use in gluconeogenesis (see pathway gluconeogenesis I). Aspartate is therefore a link between amino acid and carbohydrate metabolism. In addition, aspartate is a precursor for the biosynthesis of many other compounds including lysine, threonine, methionine and NAD+ (see aspartate superpathway and L-aspartate biosynthesis).

There are also several other routes for aspartate degradation. In mammals and most land vertebrates, aspartate can be degraded by entering the urea cycle at the point of citrulline, and is ultimately converted to fumarate (see pathway urea cycle). In another eukaryotic route, aspartate is degraded to malate as part of the reversible malate-aspartate shuttle found in liver, heart and kidney. This is one of several shuttle mechanisms used to transfer electrons from cytosolic NADH produced by glycolysis into the mitochondrion, because NADH itself cannot cross the inner mitochondrial membrane (see pathway L-aspartate degradation II). In prokaryotes, aspartate can be degraded to fumarate by aspartate ammonia-lyase (see pathway L-glutamate degradation II). [Voet04] [Gottschalk86] [Salway04a]

Reaction steps:
1. L-aspartate + 2-oxoglutarate <=> oxaloacetate + L-glutamate (EC 2.6.1.1; ASPAMINOTRANS-RXN)
   enzyme: aspartate transaminase, encoded by Sobic.003G303300, Sobic.003G370800, Sobic.009G149400, Sobic.004G104700, Sobic.004G331700, Sobic.007G167950

Genes (6): Sobic.003G303300, Sobic.003G370800, Sobic.009G149400, Sobic.004G104700, Sobic.004G331700, Sobic.007G167950
